One subsystem of EMBL GEMs Aquimarina latercula DSM 2041, a genome-scale metabolic model of Aquimarina latercula DSM 2041: 89 reactions and 82 genes.
The model file names no subsystems; reactions are grouped by the subsystem or pathway that their identifiers have in BiGG, VMH, KEGG or MetaCyc, so a group may be only a fragment of its pathway.

reaction | equation | compartment | EC | gene rule | PMID
2hh24dd hydratase | H2O + 2-Hydroxyhepta-2-4-dienedioate -> 2,4-Dihydroxyhept-2-enedioate | cytosol | - | WP_027395582.1 | -
2,4-dihydroxyhept-2-ene-1,7-dioic acid aldolase | 2,4-Dihydroxyhept-2-enedioate -> Pyruvate + Succinic semialdehyde | cytosol | 4.1.2.52 | - | -
2-dehydro-3-deoxy-6-phosphogalactonate aldolase | 2-Dehydro-3-deoxy-D-galactonate 6-phosphate <-> Glyceraldehyde 3-phosphate + Pyruvate | cytosol | 4.1.2.55 | - | -
Tagatose-bisphosphate aldolase | D-Tagatose 1,6-biphosphate <-> Dihydroxyacetone phosphate + Glyceraldehyde 3-phosphate | cytosol | 4.1.2.40 | - | -
Glycerol-3-phosphate dehydrogenase (NADP) | Glycerol 3-phosphate + NADP+ <-> Dihydroxyacetone phosphate + H+ + NADPH | cytosol | 1.1.1.94 | WP_027394394.1 | -
Methylisocitrate lyase | Methylisocitrate <-> Pyruvate + Succinate | cytosol | 4.1.3.30 | WP_027392622.1 | -
3-oxoacid CoA-transferase (Succinyl-CoA: 3-methylbutanoate) | Succinyl-CoA + 3-Methylbutanoic acid <-> Succinate + Isovaleryl-CoA | cytosol | - | - | -
4-methyl-2-oxopentaoate dehydrogenase (ferredoxin) | 4-Methyl-2-oxopentanoate + CoA + Ferredoxin (oxidized form 4:2) <-> CO2 + H+ + Isovaleryl-CoA + Ferredoxin (reduced form 4:2) | cytosol | - | - | -
3-methyl-2-oxopentanoate dehydrogenase (ferredoxin) | (S)-3-Methyl-2-oxopentanoate + CoA + Ferredoxin (oxidized form 4:2) <-> CO2 + H+ + 2-Methylbutanoyl-CoA + Ferredoxin (reduced form 4:2) | cytosol | - | - | -
5-dehydro-D-gluconate reductase | 5-Dehydro-D-gluconate + H+ + NADPH <-> D-Gluconate + NADP+ | cytosol | 1.1.1.69 | WP_027393358.1 | -
Arabinose-5-phosphate isomerase | D-Ribulose 5-phosphate <-> D-Arabinose 5-phosphate | cytosol | 5.3.1.13 | WP_027392315.1 | -
Alpha-amylase (periplasm) | 1,4-alpha-D-glucan -> Maltohexaose | periplasm | - | WP_027391350.1 or WP_051336213.1 | -
N-acetylmuramate 6-phosphate hydrolase | N-acetylmuramate 6-phosphate + H2O -> N-Acetyl-D-glucosamine 6-phosphate + D-Lactate | cytosol | 4.2.1.126 | WP_027393551.1 | -
N-acetylglucosamine-6-phosphate deacetylase | N-Acetyl-D-glucosamine 6-phosphate + H2O -> Acetate + D-Glucosamine 6-phosphate | cytosol | 3.5.1.25 | WP_027395622.1 | -
Glucosamine-6-phosphate deaminase | D-Glucosamine 6-phosphate + H2O -> D-Fructose 6-phosphate + Ammonium | cytosol | 3.5.99.6 | WP_027394119.1 | -
D-fructose 6-phosphate phosphatase | D-Fructose 6-phosphate + H2O -> D-Fructose + Phosphate | cytosol | - | WP_027394706.1 | -
Hexokinase (D-fructose:ATP) | ATP + D-Fructose -> ADP + D-Fructose 6-phosphate + H+ | cytosol | 2.7.1.4 | WP_035084520.1 | -
Mannose-6-phosphate isomerase | D-Mannose 6-phosphate <-> D-Fructose 6-phosphate | cytosol | 5.3.1.8 | WP_025740765.1 or WP_027392354.1 or WP_027392644.1 or WP_027394442.1 or WP_027395936.1 | -
Xylose isomerase | D-Glucose <-> D-Fructose | cytosol | 5.3.1.5 | WP_027394604.1 | -
N-acetylmannosamine 6-phosphate epimerase | N-Acetyl-D-mannosamine 6-phosphate <-> N-Acetyl-D-glucosamine 6-phosphate | cytosol | 5.1.3.9 | - | -
Alcohol dehydrogenase (glycerol) | D-Glyceraldehyde + H+ + NADH <-> Glycerol + NAD+ | cytosol | 1.1.1.72 | WP_027395202.1 | -
Glycerol kinase | ATP + Glycerol -> ADP + Glycerol 3-phosphate + H+ | cytosol | 2.7.1.30 | WP_027394981.1 | -
Glycerol-3-phosphatase | Glycerol 3-phosphate + H2O -> Glycerol + Phosphate | cytosol | 3.1.3.21 | WP_027394706.1 | -
N-acetyl-D-mannosamine kinase | N-Acetyl-D-mannosamine + ATP -> N-Acetyl-D-mannosamine 6-phosphate + ADP + H+ | cytosol | 2.7.1.60 | - | -
L-fucose isomerase | D Arabinose <-> D-Ribulose | cytosol | 5.3.1.3 | WP_027393506.1 | -
3,5-cyclic-nucleotide phosphodiesterase | H2O + Cyclic diguanosine monophosphate -> H+ + 5-Phosphoguanylyl(3->5)guanosine | cytosol | - | WP_027392271.1 or WP_027394875.1 or WP_027395469.1 | -
Beta-fructofuranosidase | H2O + Sucrose 6-phosphate -> D-Fructose + D-Glucose 6-phosphate | cytosol | 3.2.1.26 | WP_027393819.1 | -
Phosphoglucomutase | D-Glucose 1-phosphate <-> D-Glucose 6-phosphate | cytosol | 5.4.2.5 | WP_027395689.1 | -
D-galactose 1-phosphatase | Alpha-D-Galactose 1-phosphate + H2O -> D-Galactose + Phosphate | periplasm | 3.1.3.94 | WP_027391398.1 | -
Galactonate dehydratase | D-Galactonate -> 2-Dehydro-3-deoxy-D-galactonate + H2O | cytosol | 4.2.1.6 | WP_027395870.1 | -
2-dehydro-3-deoxygalactonokinase | 2-Dehydro-3-deoxy-D-galactonate + ATP -> 2-Dehydro-3-deoxy-D-galactonate 6-phosphate + ADP + H+ | cytosol | 2.7.1.58 | WP_027395868.1 | -
A-galactosidase (melibiose) | H2O + Melibiose -> D-Galactose + D-Glucose | cytosol | 3.2.1.22 | WP_027391400.1 or WP_027394982.1 | -
Galactokinase | ATP + D-Galactose <-> ADP + Alpha-D-Galactose 1-phosphate + H+ | cytosol | 2.7.1.6 | WP_027395912.1 | -
UDPglucose--hexose-1-phosphate uridylyltransferase | Alpha-D-Galactose 1-phosphate + UDPglucose <-> D-Glucose 1-phosphate + UDPgalactose | cytosol | 2.7.7.12 | WP_027395190.1 or WP_027395911.1 | -
UDPglucose 4-epimerase | UDPglucose <-> UDPgalactose | cytosol | 5.1.3.2 | WP_027391602.1 or WP_027394443.1 or WP_027394979.1 or WP_035085258.1 or WP_035086930.1 | -
Glycolate oxidase | 2-Demethylmenaquinone 8 + Glycolate -> 2-Demethylmenaquinol 8 + Glyoxylate | cytosol | - | - | -
Glucuronate isomerase (D-glucuronate) | D-Glucuronate <-> D-Fructuronate | cytosol | 5.3.1.12 | WP_027393963.1 | -
Mannonate oxidoreductase | D-Mannonate + NAD+ <-> D-Fructuronate + H+ + NADH | cytosol | 1.1.1.57 | - | -
Glucuronate isomerase (D-galacturonate) | D-Galacturonate <-> D-Tagaturonate | cytosol | 5.3.1.12 | WP_027393963.1 | -
Hydroxypyruvate isomerase | Hydroxypyruvate <-> 2-Hydroxy-3-oxopropanoate | cytosol | 5.3.1.22 | WP_035084517.1 | -
Tartronate semialdehyde reductase | 2-Hydroxy-3-oxopropanoate + H+ + NADH <-> (R)-Glycerate + NAD+ | cytosol | 1.1.1.60 | - | -
Hydroxypyruvate reductase (NADH) | H+ + Hydroxypyruvate + NADH -> (R)-Glycerate + NAD+ | cytosol | 1.1.1.81 | WP_025740772.1 or WP_027391729.1 or WP_027391925.1 | -
Hydroxypyruvate reductase (NADPH) | H+ + Hydroxypyruvate + NADPH -> (R)-Glycerate + NADP+ | cytosol | 1.1.1.81 | WP_027391925.1 | -
Ketoinositol reductase | Myo-Inositol + NADP+ <-> H+ + NADPH + 2-Inosose | cytosol | - | WP_027392830.1 | -
B-galactosidase | H2O + Lactose -> D-Galactose + D-Glucose | cytosol | 3.2.1.23 | WP_027393964.1 or WP_027395203.1 or WP_027395873.1 or WP_027395903.1 or WP_051336335.1 | -
B-galactosidase | H2O + Lactose -> D-Galactose + D-Glucose | periplasm | 3.2.1.23 | WP_027392839.1 or WP_035084052.1 or WP_051336335.1 | -
Lactaldehyde dehydrogenase | H2O + L-Lactaldehyde + NAD+ -> 2 H+ + L-Lactate + NADH | cytosol | 1.2.1.22 | WP_027395202.1 or WP_027395206.1 | -
Lacaldehyde reductase (S-propane-1,2-diol forming) | H+ + L-Lactaldehyde + NADH <-> (S)-Propane-1,2-diol + NAD+ | cytosol | 1.1.1.77 | WP_027393714.1 | -
Maltodextrin glucosidase (maltoheptaose) | H2O + Maltoheptaose -> D-Glucose + Maltohexaose | cytosol | 3.2.1.20 | WP_027391400.1 or WP_027394063.1 or WP_027394956.1 | -
Maltodextrin glucosidase (maltohexaose) | H2O + Maltohexaose -> D-Glucose + Maltopentaose | cytosol | 3.2.1.20 | WP_027391400.1 or WP_027394063.1 or WP_027394956.1 | -
Maltodextrin glucosidase (maltopentaose) | H2O + Maltopentaose -> D-Glucose + Maltotetraose | cytosol | 3.2.1.74 | WP_027391400.1 or WP_027394063.1 or WP_027394956.1 | -
Maltodextrin glucosidase (maltotetraose) | H2O + Maltotetraose -> D-Glucose + Maltotriose | cytosol | - | WP_027391400.1 or WP_027394063.1 or WP_027394956.1 or WP_081415629.1 | -
Maltodextrin glucosidase (maltotriose) | H2O + Maltotriose -> D-Glucose + Maltose | cytosol | 3.2.1.20 | WP_027391400.1 or WP_027394063.1 or WP_027394956.1 or WP_081415629.1 | -
Maltooligosyltrehalose synthase (maltotetraose) | Maltotetraose -> Maltosyltrehalose | cytosol | - | - | -
Maltooligosyltrehalose trehalohydrolase (maltosyltrehalose) | H2O + Maltosyltrehalose -> Maltose + Trehalose | cytosol | - | WP_027394055.1 | -
Alpha,alpha-trehalase | H2O + Trehalose -> 2 D-Glucose | cytosol | 3.2.1.28 | WP_027393445.1 | -
Maltooligosyltrehalose synthase (maltohexaose) | Maltohexaose -> Maltotetraosyltrehalose | cytosol | - | - | -
Maltooligosyltrehalose trehalohydrolase (maltotetraosyltrehalose) | H2O + Maltotetraosyltrehalose -> Maltotetraose + Trehalose | cytosol | - | WP_027394055.1 | -
Methylmalonyl-CoA mutase | Succinyl-CoA -> (S)-Methylmalonyl-CoA | cytosol | - | WP_027395665.1 | -
Methylmalonyl-CoA epimerase | (R)-Methylmalonyl-CoA <-> (S)-Methylmalonyl-CoA | cytosol | 5.1.99.1 | WP_035086122.1 | -
Methylmalonyl-CoA mutase | Succinyl-CoA -> (R)-Methylmalonyl-CoA | cytosol | 5.4.99.2 | WP_027395665.1 | -
D-mannonate hydrolyase | D-Mannonate -> 2-Dehydro-3-deoxy-D-gluconate + H2O | cytosol | 4.2.1.8 | WP_027393360.1 | -
2-dehydro-3-deoxygluconokinase | 2-Dehydro-3-deoxy-D-gluconate + ATP -> 2-Dehydro-3-deoxy-D-gluconate 6-phosphate + ADP + H+ | cytosol | 2.7.1.45 | WP_027393356.1 | -
Phenylacetate-CoA ligase | ATP + CoA + Phenylacetic acid -> AMP + Phenylacetyl-CoA + Diphosphate | cytosol | 6.2.1.30 | WP_027391620.1 or WP_027393991.1 | -
Ring 1,2-phenylacetyl-CoA epoxidase (NADPH) | H+ + NADPH + O2 + Phenylacetyl-CoA -> H2O + NADP+ + Ring 1,2-epoxyphenylacetyl-CoA | cytosol | - | - | -
Ring 1,2-epoxyphenylacetyl-CoA isomerase (oxepin-CoA forming) | Ring 1,2-epoxyphenylacetyl-CoA <-> 2-oxepin-2(3H)-ylideneacetyl-CoA | cytosol | - | WP_027395275.1 | -
Oxepin-CoA hydrolase/ 3-oxo-5,6-dehydrosuberyl-CoA semialdehyde dehydrogenase (NADP+) | 2-oxepin-2(3H)-ylideneacetyl-CoA + 2 H2O + NADP+ -> 3-oxo-5,6-dehydrosuberyl-CoA + 2 H+ + NADPH | cytosol | - | WP_027395280.1 | -
3-oxo-5,6-dehydrosuberyl-CoA thiolase | 3-oxo-5,6-dehydrosuberyl-CoA + CoA -> 2,3-dehydroadipyl-CoA + Acetyl-CoA | cytosol | 2.3.1.223 | WP_027395275.1 and WP_027395279.1 | -
2,3-dehydroadipyl-CoA hydratase | 2,3-dehydroadipyl-CoA + H2O <-> (3S)-3-Hydroxyadipyl-CoA | cytosol | 4.2.1.17 | - | -
3-hydroxyadipyl-CoA dehydrogenase (NAD+) | (3S)-3-Hydroxyadipyl-CoA + NAD+ <-> H+ + NADH + 3-Oxoadipyl-CoA | cytosol | 1.1.1.35 | - | -
Phosphofructokinase | ATP + D-Tagatose 6-phosphate -> ADP + H+ + D-Tagatose 1,6-biphosphate | cytosol | 2.7.1.56 | WP_027392717.1 or WP_027394066.1 or WP_027395170.1 or WP_051336047.1 | -
Phosphomannomutase | D-Mannose 1-phosphate <-> D-Mannose 6-phosphate | cytosol | 5.4.2.8 | WP_027392061.1 or WP_027393987.1 | -
Mannose 6-phosphate phosphatase | H2O + D-Mannose 6-phosphate -> D-Mannose + Phosphate | cytosol | - | WP_027394706.1 | -
Hexokinase (D-mannose:ATP) | ATP + D-Mannose -> ADP + H+ + D-Mannose 6-phosphate | cytosol | 2.7.1.7 | - | -
Phosphopentomutase 2 (deoxyribose) | 2-Deoxy-D-ribose 1-phosphate <-> 2-Deoxy-D-ribose 5-phosphate | cytosol | 5.4.2.7 | - | -
Deoxyribose-phosphate aldolase | 2-Deoxy-D-ribose 5-phosphate -> Acetaldehyde + Glyceraldehyde 3-phosphate | cytosol | 4.1.2.4 | WP_027395771.1 | -
Aldehyde dehydrogenase (acetaldehyde, NAD) | Acetaldehyde + H2O + NAD+ -> Acetate + 2 H+ + NADH | cytosol | 1.2.1.5 | WP_027392989.1 or WP_027393714.1 or WP_027394390.1 | -
Sucrose hydrolyzing enzyme | H2O + Sucrose -> D-Fructose + D-Glucose | cytosol | 3.2.1.48 | WP_027393819.1 or WP_027394956.1 | -
Trehalose-6-phosphate hydrolase | H2O + Alpha,alpha'-Trehalose 6-phosphate -> D-Glucose 6-phosphate + D-Glucose | cytosol | 3.2.1.93 | WP_027394956.1 | -
Xylose isomerase | D-Xylose <-> D-Xylulose | cytosol | 5.3.1.5 | WP_027394604.1 | -
Xylulokinase | ATP + D-Xylulose -> ADP + H+ + D-Xylulose 5-phosphate | cytosol | 2.7.1.17 | WP_027394603.1 | -
Acetate-CoA ligase (ADP-forming) | ATP + CoA + Propionate (n-C3:0) -> ADP + Phosphate + Propanoyl-CoA | cytosol | 6.2.1.13 | WP_027393967.1 | -
2-methylcitrate synthase | H2O + Oxaloacetate + Propanoyl-CoA -> 2-Methylcitrate + CoA + H+ | cytosol | 2.3.3.5 | - | -
2-methylcitrate dehydratase | 2-Methylcitrate -> Cis-2-Methylaconitate + H2O | cytosol | 4.2.1.79 | - | -
2-methylisocitrate dehydratase | Cis-2-Methylaconitate + H2O <-> Methylisocitrate | cytosol | 4.2.1.99 | WP_027395577.1 | -
Phosphate acetyltransferase | Phosphate + Propanoyl-CoA -> CoA + Propanoyl phosphate | cytosol | 2.3.1.8 | WP_027394020.1 | -
Propionate kinase | ADP + Propanoyl phosphate <-> ATP + Propionate (n-C3:0) | cytosol | 2.7.2.15 | WP_027394019.1 | -
Ribose 5-phosphate phosphatase | H2O + Alpha-D-Ribose 5-phosphate -> Phosphate + D-Ribose | cytosol | - | WP_027394706.1 | -
Ribokinase | ATP + D-Ribose -> ADP + H+ + Alpha-D-Ribose 5-phosphate | cytosol | 2.7.1.15 | - | -

Subsystem: Alternate Carbon Metabolism